A KEGG organism pathway
Organism: Rhodospirillum centenum (Prokaryotes > Bacteria > Alphaproteobacteria > Rhodospirillum)
Derived from the reference map by orthology, which does not show that the pathway is active here.

Reactions
- Geranoyl-CoA => 3-(4-Methylpent-3-en-1-yl)pent-2-enedioyl-CoA. ATP + Geranoyl-CoA + HCO3- <=> ADP + Orthophosphate + 3-(4-Methylpent-3-en-1-yl)pent-2-enedioyl-CoA (R03494, EC 6.4.1.5). Catalysed by geranyl-CoA carboxylase alpha subunit: RC1_3531; geranyl-CoA carboxylase beta subunit: RC1_3533.
- 3-(4-Methylpent-3-en-1-yl)pent-2-enedioyl-CoA => 3-Hydroxy-3-(4-methylpent-3-en-1-yl)glutaryl-CoA. 3-Hydroxy-3-(4-methylpent-3-en-1-yl)glutaryl-CoA <=> 3-(4-Methylpent-3-en-1-yl)pent-2-enedioyl-CoA + H2O (R03493, EC 4.2.1.57). Catalysed by isohexenylglutaconyl-CoA hydratase: RC1_3532.
- 3-Hydroxy-3-(4-methylpent-3-en-1-yl)glutaryl-CoA => 7-Methyl-3-oxo-6-octenoyl-CoA. 3-Hydroxy-3-(4-methylpent-3-en-1-yl)glutaryl-CoA <=> 7-Methyl-3-oxo-6-octenoyl-CoA + Acetate (R08090, EC 4.1.3.4). Catalysed by hydroxymethylglutaryl-CoA lyase: RC1_0377.
- 7-Methyl-3-oxo-6-octenoyl-CoA => 5-Methylhex-4-enoyl-CoA. 7-Methyl-3-oxo-6-octenoyl-CoA + CoA <=> 5-Methylhex-4-enoyl-CoA + Acetyl-CoA (R08091, EC 2.3.1.16). Catalysed by acetyl-CoA acyltransferase: fadA (RC1_1948).
- (2E)-5-Methylhexa-2,4-dienoyl-CoA => 3-Hydroxy-5-methylhex-4-enoyl-CoA. (2E)-5-Methylhexa-2,4-dienoyl-CoA + H2O <=> 3-Hydroxy-5-methylhex-4-enoyl-CoA (R08093, EC 4.2.1.17). Catalysed by enoyl-CoA hydratase: RC1_3054; 3-hydroxyacyl-CoA dehydrogenase / enoyl-CoA hydratase / 3-hydroxybutyryl-CoA epimerase: fadJ (RC1_1743).
- 3-Hydroxy-5-methylhex-4-enoyl-CoA => 5-Methyl-3-oxo-4-hexenoyl-CoA. 3-Hydroxy-5-methylhex-4-enoyl-CoA + NAD+ <=> 5-Methyl-3-oxo-4-hexenoyl-CoA + NADH + H+ (R08094, EC 1.1.1.35). Catalysed by 3-hydroxyacyl-CoA dehydrogenase / enoyl-CoA hydratase / 3-hydroxybutyryl-CoA epimerase: fadJ.
- 5-Methyl-3-oxo-4-hexenoyl-CoA => 3-Methylcrotonyl-CoA. 5-Methyl-3-oxo-4-hexenoyl-CoA + CoA <=> 3-Methylcrotonyl-CoA + Acetyl-CoA (R08095, EC 2.3.1.16). Catalysed by acetyl-CoA acyltransferase: fadA.
- cis-2-Methyl-5-isopropylhexa-2,5-dienoyl-CoA => 3-Hydroxy-2,6-dimethyl-5-methylene-heptanoyl-CoA. cis-2-Methyl-5-isopropylhexa-2,5-dienoyl-CoA + H2O <=> 3-Hydroxy-2,6-dimethyl-5-methylene-heptanoyl-CoA (R06411, EC 4.2.1.17). Catalysed by enoyl-CoA hydratase: RC1_3054; 3-hydroxyacyl-CoA dehydrogenase / enoyl-CoA hydratase / 3-hydroxybutyryl-CoA epimerase: fadJ.
- trans-2-Methyl-5-isopropylhexa-2,5-dienoyl-CoA => 3-Hydroxy-2,6-dimethyl-5-methylene-heptanoyl-CoA. trans-2-Methyl-5-isopropylhexa-2,5-dienoyl-CoA + H2O <=> 3-Hydroxy-2,6-dimethyl-5-methylene-heptanoyl-CoA (R06412, EC 4.2.1.17). Catalysed by enoyl-CoA hydratase: RC1_3054; 3-hydroxyacyl-CoA dehydrogenase / enoyl-CoA hydratase / 3-hydroxybutyryl-CoA epimerase: fadJ.
- Links (R)-(+)-Citronellal and Citronellate. (R)-(+)-Citronellal + NAD+ + H2O <=> Citronellate + NADH + H+ (R08087, EC 1.2.1.-). Catalysed by citronellol/citronellal dehydrogenase: RC1_3530; citronellol/citronellal dehydrogenase: RC1_3032.
- Citronellyl-CoA => Geranoyl-CoA. Citronellyl-CoA + Acceptor <=> Geranoyl-CoA + Reduced acceptor (R08089, EC 1.3.99.-). Catalysed by citronellyl-CoA dehydrogenase: RC1_3534.
- Links (S)-(-)-Citronellal and Citronellate. (S)-(-)-Citronellal + NAD+ + H2O <=> Citronellate + NADH + H+ (R08096, EC 1.2.1.-). Catalysed by citronellol/citronellal dehydrogenase: RC1_3530; citronellol/citronellal dehydrogenase: RC1_3032.
- Links beta-Citronellol and (R)-(+)-Citronellal. beta-Citronellol + NAD+ <=> (R)-(+)-Citronellal + NADH + H+ (R10125, EC 1.1.1.-). Catalysed by citronellol/citronellal dehydrogenase: RC1_3530; citronellol/citronellal dehydrogenase: RC1_3032.
- Links (-)-Citronellol and (S)-(-)-Citronellal. (-)-Citronellol + NAD+ <=> (S)-(-)-Citronellal + NADH + H+ (R10126, EC 1.1.1.-). Catalysed by citronellol/citronellal dehydrogenase: RC1_3530; citronellol/citronellal dehydrogenase: RC1_3032.

The pathway described above: Pinene, camphor and geraniol degradation - Rhodospirillum centenum
KEGG pathway rce00907
Class: Metabolism > Metabolism of terpenoids and polyketides
